Glycolysis in Spizella passerina

Class: Carbohydrate degradation. Proteins placed by automatic annotation (unreviewed entries).

Sub-pathway: D-glyceraldehyde 3-phosphate and glycerone phosphate from D-glucose
Step 2 of 4: glucose-6-phosphate isomerase (EC 5.3.1.9). Genes: Gpi (SPIPAS_R05011, A0A852JRN4)
  alpha-D-glucose 6-phosphate = beta-D-fructose 6-phosphate [RHEA:11816]
Step 3 of 4: 6-phosphofructokinase (EC 2.7.1.11). Genes: Pfkp_1 (SPIPAS_R05245, A0A852JWT2), Pfkp_0 (SPIPAS_R05694, A0A852JY35)
  beta-D-fructose 6-phosphate + ATP = beta-D-fructose 1,6-bisphosphate + ADP + H(+) [RHEA:16109]
Step 4 of 4: fructose-bisphosphate aldolase (EC 4.1.2.13). Genes: Aldob (SPIPAS_R01815, A0A852JNJ0)
  beta-D-fructose 1,6-bisphosphate = D-glyceraldehyde 3-phosphate + dihydroxyacetone phosphate [RHEA:14729]

Sub-pathway: D-glyceraldehyde 3-phosphate from glycerone phosphate
Step 1 of 1: triose-phosphate isomerase (EC 5.3.1.1); methylglyoxal synthase (EC 4.2.3.3). Genes: Tpi1 (SPIPAS_R05429, A0A852JNW8)
  D-glyceraldehyde 3-phosphate = dihydroxyacetone phosphate [RHEA:18585]
  dihydroxyacetone phosphate = methylglyoxal + phosphate [RHEA:17937]

Sub-pathway: pyruvate from D-glyceraldehyde 3-phosphate
Step 2 of 5: phosphoglycerate kinase (EC 2.7.2.3). Genes: Pgk (SPIPAS_R04232, A0A852JIT4)
  (2R)-3-phosphoglycerate + ATP = (2R)-3-phospho-glyceroyl phosphate + ADP [RHEA:14801]
Step 5 of 5: pyruvate kinase (EC 2.7.1.40). Genes: Pkm (SPIPAS_R08691, A0A852JY11)
  pyruvate + ATP = phosphoenolpyruvate + ADP + H(+) [RHEA:18157]
